Target: Nppc
Organism: Mus musculus (translated from human by orthology)
Identifier: Q61839
Protein name: C-type natriuretic peptide

Regulation collected from pathway and interaction resources:
- Npr2 (Atrial natriuretic peptide receptor 2) acts on Nppc [CellCall, HINT, HPRD, PhosphoPoint; PMID 1309330, 1660465, 1672777, 12709393]
- Edn1 (Endothelin-1) inhibits Nppc [SPIKE, Wang; PMID 16713569]
- Signalling regulators without a cited paper, each inhibits Nppc: Crh [Wang]
- Signalling regulators without a cited paper, each activates Nppc: Nppa, Tsc22d1 [Wang]
- Ctnnb1 (Catenin beta-1) induces transcription of Nppc [TFactS; PMID 12475749]
- Lef1 (Lymphoid enhancer-binding factor 1) induces transcription of Nppc [TFactS; PMID 12475749]
- Tsc22d1 induces transcription of Nppc [GOA, SIGNOR; PMID 9022669]
- Binding partners, no direction known: Hebp1 [KEGG]; Klf2 [KEGG]; Nfe2l2 [KEGG]